Isoleucine, leucine, valine biosynthesis in Sinomonas atrocyanea KCTC 3377

Genome GCF_001577305.1 (Actinomycetota); 10 of 11 orthologous groups present.

- IlvA, Threonine deaminase (COG1171; EC 4.3.1.19): SA2016_RS06950 (WP_066496899.1, 417 aa)
- IlvB, Acetolactate synthase large subunit (COG0028; EC 2.2.1.6): SA2016_RS03155 (WP_066495172.1, 574 aa), SA2016_RS03200 (WP_066495187.1, 568 aa), SA2016_RS03345 (WP_066495242.1, 596 aa), SA2016_RS05790 (WP_066502065.1, 572 aa), SA2016_RS12140 (WP_066498370.1, 624 aa)
- IlvH, Acetolactate synthase small subunit (COG0440; EC 2.2.1.6): SA2016_RS12135 (WP_066498363.1, 170 aa)
- IlvC, Ketol-acid reductoisomerase (COG0059; EC 1.1.1.86): SA2016_RS12130 (WP_066498360.1, 341 aa)
- IlvD, Dihydroxyacid dehydratase (COG0129; EC 4.2.1.9): SA2016_RS12150 (WP_066498377.1, 579 aa), SA2016_RS19165 (WP_066501325.1, 629 aa)
- LeuA, Isopropylmalate synthase (COG0119; EC 2.3.3.13): SA2016_RS10375 (WP_066497829.1, 581 aa), SA2016_RS15915 (WP_066499937.1, 319 aa)
- LeuC, 3-isopropylmalate dehydratase large subunit (COG0065; EC 4.2.1.33): SA2016_RS12040 (WP_066498333.1, 479 aa)
- LeuD, 3-isopropylmalate dehydratase small subunit (COG0066; EC 4.2.1.33): SA2016_RS12035 (WP_066498322.1, 199 aa)
- IlvE, Branched-chain amino acid aminotransferase (COG0115; EC 2.6.1.42): SA2016_RS12090 (WP_066498345.1, 370 aa), SA2016_RS16765 (WP_066500280.1, 304 aa), SA2016_RS18930 (WP_084249653.1, 328 aa)
- AspB, Alanine aminotransferase (COG0436; EC 2.6.1.2): SA2016_RS00230 (WP_066494148.1, 404 aa), SA2016_RS10465 (WP_066497855.1, 402 aa), SA2016_RS11970 (WP_066498301.1, 409 aa), SA2016_RS13600 (WP_257125765.1, 384 aa), SA2016_RS13735 (WP_066499053.1, 406 aa), SA2016_RS15115 (WP_066499608.1, 401 aa)
Not found in this genome: TyrB (COG1448)
